# Coenzyme metabolism > phylloquinone biosynthesis > 1,4-dihydroxy-2-naphthoyl-CoA thioesterase (MenH/DHNAT)

Organism: Triticum turgidum
Source: MapMan bin assignment (PLAZA 5.0)

Genes assigned to this bin (8):
TRITD1Av1G029870, TRITD1Bv1G038810, TRITD3Av1G020130, TRITD3Bv1G023750, TRITD4Av1G198240, TRITD4Av1G198300, TRITD4Av1G198310, TRITD5Av1G000110

Identifier: 7.14.6
Parent bin: Coenzyme metabolism > phylloquinone biosynthesis
